# Predicted complex PTPN4-ZNF418
Organism: Homo sapiens
Complex Portal accession: CPX-25659

Components:
PTPN4 (Tyrosine-protein phosphatase non-receptor type 4, UniProt P29074)
ZNF418 (Zinc finger protein 418, UniProt Q8TF45)

hu.MAP: huMAP3_07336.1
Evidence: machine learning method evidence used in automatic assertion (ECO:0008004)